D-alanine biosynthesis in Rheinheimera lutimaris

Class: Amino-acid biosynthesis. Proteins placed by automatic annotation (unreviewed entries).

Sub-pathway: D-alanine from L-alanine
Step 1 of 1: alanine racemase (EC 5.1.1.1). Genes: alr (HRH59_17415, A0A7Y5ATL4)
  L-alanine = D-alanine [RHEA:20249]
